Pathway: Base excision repair - Deinococcus radiodurans
KEGG pathway dra03410
Organism: Deinococcus radiodurans (Prokaryotes > Bacteria > Deinococcota > Deinococcus)
Genes are placed on KEGG's reference pathway by orthology. The organism may not use every step.
Class: Genetic Information Processing > Replication and repair

Genes
* DR_0289: endonuclease III [K10773; EC 3.2.2.-, 4.2.99.18]
* DR_0928: endonuclease III [K10773; EC 3.2.2.-, 4.2.99.18]
* DR_2438: endonuclease III [K10773; EC 3.2.2.-, 4.2.99.18]
* DR_0689: uracil-DNA glycosylase [K03648; EC 3.2.2.27]
* DR_2285: A/G-specific adenine glycosylase [K03575; EC 3.2.2.31]
* DR_2074: 3-methyladenine glycosidase [K03652; EC 3.2.2.21]
* DR_0493: formamidopyrimidine-DNA glycosylase [K10563; EC 3.2.2.23, 4.2.99.18]
* DR_2584: DNA-3-methyladenine glycosidase II [K01247; EC 3.2.2.21]
* DR_0715: G/U mismatch-specific DNA glycosylase [K03649; EC 3.2.2.28]
* DR_1751: DNA polymerase-like protein [K21929; EC 3.2.2.27]
* DR_0354: exodeoxyribonuclease III [K01142; EC 3.1.11.2]
* DR_1707: DNA-directed DNA polymerase [K02335; EC 2.7.7.7]
* DR_1126: single-stranded-DNA-specific exonuclease [K07462; EC 3.1.-.-]
* DR_2069: DNA ligase [K01972; EC 6.5.1.2]
